Aminoacyl-tRNA synthetases in Candidatus Ecksteinia adelgidicola

Genome GCA_020541345.1 (Gammaproteobacteria); 20 of 26 orthologous groups present.

- AlaS, Alanyl-tRNA synthetase (COG0013; EC 6.1.1.7): F7X37_00224 (UDG79251.1, 878 aa)
  tRNA(Ala) + L-alanine + ATP = L-alanyl-tRNA(Ala) + AMP + diphosphate
- AsnS, Aspartyl/asparaginyl-tRNA synthetase (COG0017; EC 6.1.1.22): F7X37_00307 (UDG79328.1, 466 aa)
  tRNA(Asn) + L-asparagine + ATP = L-asparaginyl-tRNA(Asn) + AMP + diphosphate + H(+)
- ArgS, Arginyl-tRNA synthetase (COG0018; EC 6.1.1.19): F7X37_00476 (UDG79489.1, 576 aa)
  tRNA(Arg) + L-arginine + ATP = L-arginyl-tRNA(Arg) + AMP + diphosphate
- AspS, Aspartyl-tRNA synthetase (COG0173; EC 6.1.1.12): F7X37_00390 (UDG79408.1, 580 aa)
  tRNA(Asp) + L-aspartate + ATP = L-aspartyl-tRNA(Asp) + AMP + diphosphate
- CysS, Cysteinyl-tRNA synthetase (COG0215; EC 6.1.1.16): F7X37_00019 (UDG79086.1, 463 aa)
  tRNA(Cys) + L-cysteine + ATP = L-cysteinyl-tRNA(Cys) + AMP + diphosphate
- GlyS, Glycyl-tRNA synthetase beta subunit (COG0751; EC 6.1.1.14): F7X37_00433 (UDG79447.1, 695 aa)
  tRNA(Gly) + glycine + ATP = glycyl-tRNA(Gly) + AMP + diphosphate
- GlyQ, Glycyl-tRNA synthetase alpha subunit (COG0752; EC 6.1.1.14): F7X37_00432 (UDG79446.1, 306 aa)
  tRNA(Gly) + glycine + ATP = glycyl-tRNA(Gly) + AMP + diphosphate
- HisS, Histidyl-tRNA synthetase (COG0124; EC 6.1.1.21): F7X37_00385 (UDG79403.1, 425 aa)
  tRNA(His) + L-histidine + ATP = L-histidyl-tRNA(His) + AMP + diphosphate + H(+)
- IleS, Isoleucyl-tRNA synthetase (COG0060; EC 6.1.1.5): F7X37_00314 (UDG79334.1, 941 aa)
  tRNA(Ile) + L-isoleucine + ATP = L-isoleucyl-tRNA(Ile) + AMP + diphosphate
- LeuS, Leucyl-tRNA synthetase (COG0495; EC 6.1.1.4): F7X37_00129 (UDG79187.1, 862 aa)
  tRNA(Leu) + L-leucine + ATP = L-leucyl-tRNA(Leu) + AMP + diphosphate
- LysU, Lysyl-tRNA synthetase (class II) (COG1190; EC 6.1.1.6): F7X37_00057 (UDG79118.1, 502 aa)
  tRNA(Lys) + L-lysine + ATP = L-lysyl-tRNA(Lys) + AMP + diphosphate
- MetG, Methionyl-tRNA synthetase (COG0143; EC 6.1.1.10): F7X37_00059 (UDG79120.1, 546 aa)
  tRNA(Met) + L-methionine + ATP = L-methionyl-tRNA(Met) + AMP + diphosphate
- PheS, Phenylalanyl-tRNA synthetase alpha subunit (COG0016; EC 6.1.1.20): F7X37_00427 (UDG79441.1, 327 aa)
  tRNA(Phe) + L-phenylalanine + ATP = L-phenylalanyl-tRNA(Phe) + AMP + diphosphate + H(+)
- PheT, Phenylalanyl-tRNA synthetase beta subunit (COG0072; EC 6.1.1.20): F7X37_00426 (UDG79440.1, 795 aa)
  tRNA(Phe) + L-phenylalanine + ATP = L-phenylalanyl-tRNA(Phe) + AMP + diphosphate + H(+)
- ProS, Prolyl-tRNA synthetase (COG0442; EC 6.1.1.15): F7X37_00371 (UDG79389.1, 573 aa)
  tRNA(Pro) + L-proline + ATP = L-prolyl-tRNA(Pro) + AMP + diphosphate
- SerS, Seryl-tRNA synthetase (COG0172; EC 6.1.1.11): F7X37_00213 (UDG79244.1, 430 aa)
  (1) tRNA(Ser) + L-serine + ATP = L-seryl-tRNA(Ser) + AMP + diphosphate + H(+). (2) tRNA(Sec) + L-serine + ATP = L-seryl-tRNA(Sec) + AMP + diphosphate + H(+)
- TrpS, Tryptophanyl-tRNA synthetase (COG0180; EC 6.1.1.2): F7X37_00184 (UDG79226.1, 343 aa)
  tRNA(Trp) + L-tryptophan + ATP = L-tryptophyl-tRNA(Trp) + AMP + diphosphate + H(+)
- TyrS, Tyrosyl-tRNA synthetase (COG0162; EC 6.1.1.1): F7X37_00389 (UDG79407.1, 424 aa)
  tRNA(Tyr) + L-tyrosine + ATP = L-tyrosyl-tRNA(Tyr) + AMP + diphosphate + H(+)
- ThrS, Threonyl-tRNA synthetase (COG0441; EC 6.1.1.3): F7X37_00452 (UDG79466.1, 642 aa)
  tRNA(Thr) + L-threonine + ATP = L-threonyl-tRNA(Thr) + AMP + diphosphate + H(+)
- ValS, Valyl-tRNA synthetase (COG0525; EC 6.1.1.9): F7X37_00152 (UDG79202.1, 965 aa)
  tRNA(Val) + L-valine + ATP = L-valyl-tRNA(Val) + AMP + diphosphate
Not found in this genome: GatA (COG0154), GatB (COG0064), GatC (COG0721), GRS1 (COG0423), LysS (COG1384), SepRS (COG2024)
